# Protein biosynthesis > organelle machinery > plastidial ribosome > large ribosomal subunit proteome > component psRPL14

Organism: Malus domestica
Source: MapMan bin assignment (PLAZA 5.0)

Genes assigned to this bin (1):
- MD08G1154900

Identifier: 17.7.2.1.12
Parent bin: Protein biosynthesis > organelle machinery > plastidial ribosome > large ribosomal subunit proteome
